Cholesterol biosynthesis II (via 24,25-dihydrolanosterol)

Organism: Erythranthe guttata
Source: Plant Reactome R-MGU-1119286; GO: obsolete cholesterol biosynthetic process via 24,25-dihydrolanosterol (GO:0033488)

Inferred computationally, by protein orthology, from the curated rice pathway; names of forms and residue numbers follow that pathway's proteins.

Part of: Fatty acid and lipid metabolism

Steps, following the curated links (steps without a link are placed after those that make their inputs):

1. 4,4-dimethyl-5alpha-cholesta-8-en-3-beta-ol+O2+NAD(P)H->4alpha-hydroxymethyl-4beta-methyl-5alpha-cholesta-8-en-3beta-ol+H2O+NAD(P)+
4,4-dimethyl-5alpha-cholesta-8-en-3-beta-ol + O2 + NAD(P)H → 4alpha-hydroxymethyl-4beta-methyl-5alpha-cholesta-8-en-3beta-ol + H2O + NAD(P)+
Location: cytosol
Catalysed by: Migut.D00873.1, C-4 methylsterol oxidase activity (EC 1.14.18.9)
Where:
  NAD(P)H = any of NADH, NADPH
  NAD(P)+ = any of NAD+, NADP+
Followed by: step 2

2. 4alpha-hydroxymethyl-4beta-methyl-5alpha-cholesta-8-en-3beta-ol+O2+NAD(P)H->4alpha-formyl-4beta-methyl-5alpha-cholesta-8-en-3beta-ol+H2O+NAD(P)+
4alpha-hydroxymethyl-4beta-methyl-5alpha-cholesta-8-en-3beta-ol + O2 + NAD(P)H → 4alpha-formyl-4beta-methyl-5alpha-cholesta-8-en-3beta-ol + H2O + NAD(P)+
Location: cytosol
Catalysed by: Migut.D00873.1, C-4 methylsterol oxidase activity (EC 1.14.18.9)
Followed by: step 3

3. 4alpha-formyl-4beta-methyl-5alpha-cholesta-8-en-3beta-ol+O2+NAD(P)H->4alpha-carboxy-4beta-methyl-5alpha-cholesta-8-en-3beta-ol+H2O+NAD(P)+
4alpha-formyl-4beta-methyl-5alpha-cholesta-8-en-3beta-ol + O2 + NAD(P)H → 4alpha-carboxy-4beta-methyl-5alpha-cholesta-8-en-3beta-ol + H2O + NAD(P)+
Location: cytosol
Catalysed by: Migut.D00873.1, C-4 methylsterol oxidase activity (EC 1.14.18.9)

4. 4alpha-methyl-cholesta-8-enol+O2+NAD(P)H->4alpha-hydroxymethyl-5alpha-cholesta-8-en-3beta-ol+H2O+NAD(P)+
4alpha-methyl-cholesta-8-enol + O2 + NAD(P)H → 4alpha-hydroxymethyl-5alpha-cholesta-8-en-3beta-ol + H2O + NAD(P)+
Location: cytosol
Catalysed by: Migut.D00873.1, C-4 methylsterol oxidase activity (EC 1.14.18.9)
Followed by: step 5

5. 4alpha-hydroxymethyl-5alpha-cholesta-8-en-3beta-ol+O2+NAD(P)H->4alpha-formyl-5alpha-cholesta-8-en-3beta-ol+H2O+NAD(P)+
4alpha-hydroxymethyl-5alpha-cholesta-8-en-3beta-ol + O2 + NAD(P)H → 4alpha-formyl-5alpha-cholesta-8-en-3beta-ol + H2O + NAD(P)+
Location: cytosol
Catalysed by: Migut.D00873.1, C-4 methylsterol oxidase activity (EC 1.14.18.9)
Followed by: step 6

6. 4alpha-formyl-5alpha-cholesta-8-en-3beta-ol+O2+NAD(P)H->4alpha-carboxy-5alpha-cholesta-8-en-3beta-ol+H2O+NAD(P)+
4alpha-formyl-5alpha-cholesta-8-en-3beta-ol + O2 + NAD(P)H → 4alpha-carboxy-5alpha-cholesta-8-en-3beta-ol + H2O + NAD(P)+
Location: cytosol
Catalysed by: Migut.D00873.1, C-4 methylsterol oxidase activity (EC 1.14.18.9)

7. Farnesyl-diphosphate farnesyltransferase
FAPP → PPi + PSQPP
Location: cytosol
Catalysed by: Homologues of squalene synthetase (LOC_OS07G10130.1), obsolete farnesyl-diphosphate farnesyltransferase activity (EC 2.5.1.21)
Where:
  FAPP = 2-trans,6-trans-farnesyl diphosphate(3-)
  PSQPP = presqualene diphosphate
  Homologues of squalene synthetase (LOC_OS07G10130.1) = any of Migut.N01273.1, Migut.B00185.1
Followed by: step 8

8. presqualene diphosphate+NAD(P)H->squalene+NAD(P)++diphosphate
PSQPP + NAD(P)H → SQNE + NAD(P)+ + PPi
Location: cytosol
Catalysed by: Homologues of squalene synthetase (LOC_OS07G10130.1), obsolete farnesyl-diphosphate farnesyltransferase activity (EC 2.5.1.21)
Where:
  SQNE = squalene

9. zymostenol->lathosterol
ZSOL → lathosterol
Location: cytosol
Catalysed by: Migut.N00675.1, cholestenol delta-isomerase activity (EC 5.3.3.5)
Where:
  ZSOL = zymosterol
  lathosterol = 5alpha-cholest-7-en-3beta-ol

Participating genes (4): Migut.B00185.1, Migut.D00873.1, Migut.N00675.1, Migut.N01273.1